Pathway: N-Glycan biosynthesis - Necator americanus (New World hookworm)
KEGG pathway nai00510
Organism: Necator americanus (New World hookworm) (Eukaryotes > Animals > other Ecdysozoa > Nematodes)
Derived from the reference map by orthology, which does not show that the pathway is active here.
Class: Metabolism > Glycan biosynthesis and metabolism

N-glycans or asparagine-linked glycans are major constituents of glycoproteins in eukaryotes. N-glycans are covalently attached to asparagine with the consensus sequence of Asn-X-Ser/Thr by an N-glycosidic bond, GlcNAc b1- Asn. Biosynthesis of N-glycans begins on the cytoplasmic face of the ER membrane with the transferase reaction of UDP-GlcNAc and the lipid-like precursor P-Dol (dolichol phosphate) to generate GlcNAc a1- PP-Dol. After sequential addition of monosaccharides by ALG glycosyltransferases, the N-glycan precursor is attached by the OST (oligosaccharyltransferase) complex to the polypeptide chain that is being synthesized and translocated through the ER membrane. The protein-bound N-glycan precursor is subsequently trimmed, extended, and modified in the ER and Golgi by a complex series of reactions catalyzed by membrane-bound glycosidases and glycosyltransferases. N-glycans thus synthesized are classified into three types: high-mannose type, complex type, and hybrid type. Defects in N-glycan biosynthesis lead to a variety of human diseases known as congenital disorders of glycosylation.

N-glycan precursor trimming (module M00073, complete in this genome):
1) (Glc)3 (GlcNAc)2 (Man)9 (Asn)1 => (Glc)2 (GlcNAc)2 (Man)9 (Asn)1. H2O + G00009 <=> beta-D-Glucose + G00171 (R05979, EC 3.2.1.106). Catalysed by mannosyl-oligosaccharide glucosidase: NECAME_07435.
2) (Glc)2 (GlcNAc)2 (Man)9 (Asn)1 => (Glc)1 (GlcNAc)2 (Man)9 (Asn)1. H2O + G00171 <=> D-Glucose + G00010 (R05980, EC 3.2.1.207). Catalysed by mannosyl-oligosaccharide alpha-1,3-glucosidase: NECAME_08155.
3) (Glc)1 (GlcNAc)2 (Man)9 (Asn)1 => (GlcNAc)2 (Man)9 (Asn)1. H2O + G00010 <=> D-Glucose + G00011 (R05981, EC 3.2.1.207). Catalysed by mannosyl-oligosaccharide alpha-1,3-glucosidase: NECAME_08155.
4) (GlcNAc)2 (Man)9 (Asn)1 => (GlcNAc)2 (Man)8 (Asn)1. H2O + G00011 <=> D-Mannose + G10694 (R06722, EC 3.2.1.209). Catalysed by endoplasmic reticulum Man9GlcNAc2 1,2-alpha-mannosidase: NECAME_15419.
5) (GlcNAc)2 (Man)8 (Asn)1 => (GlcNAc)2 (Man)5 (Asn)1. G10694 + 3 H2O <=> G00012 + 3 D-Mannose (R12479, EC 3.2.1.113). Catalysed by mannosyl-oligosaccharide alpha-1,2-mannosidase: NECAME_05424.

N-glycan precursor biosynthesis (module M00055, partly present):
1) Dolichyl phosphate => N-Acetyl-D-glucosaminyldiphosphodolichol. UDP-N-acetyl-alpha-D-glucosamine + Dolichyl phosphate <=> UMP + N-Acetyl-D-glucosaminyldiphosphodolichol (R05969, EC 2.7.8.15). Catalysed by UDP-N-acetylglucosamine--dolichyl-phosphate N-acetylglucosaminephosphotransferase: NECAME_10552.
2) N-Acetyl-D-glucosaminyldiphosphodolichol => N,N'-Chitobiosyldiphosphodolichol. UDP-N-acetyl-D-glucosamine + N-Acetyl-D-glucosaminyldiphosphodolichol <=> UDP + N,N'-Chitobiosyldiphosphodolichol (R05970, EC 2.4.1.141). Catalysed by beta-1,4-N-acetylglucosaminyltransferase: NECAME_19688; beta-1,4-N-acetylglucosaminyltransferase: NECAME_14713.
3) N,N'-Chitobiosyldiphosphodolichol => (GlcNAc)2 (Man)1 (PP-Dol)1. GDP-D-mannose + N,N'-Chitobiosyldiphosphodolichol <=> GDP + G00003 (R05972, EC 2.4.1.142). Catalysed by beta-1,4-mannosyltransferase: NECAME_11542.
4) (GlcNAc)2 (Man)1 (PP-Dol)1 => (GlcNAc)2 (Man)2 (PP-Dol)1. GDP-D-mannose + G00003 <=> GDP + G00004 (R05973, EC 2.4.1.132). Catalysed by alpha-1,3/alpha-1,6-mannosyltransferase: NECAME_06664.
5) (GlcNAc)2 (Man)2 (PP-Dol)1 => (GlcNAc)2 (Man)3 (PP-Dol)1. GDP-D-mannose + G00004 <=> GDP + G00005 (R06238, EC 2.4.1.257). Catalysed by alpha-1,3/alpha-1,6-mannosyltransferase: NECAME_06664.
6) (GlcNAc)2 (Man)3 (PP-Dol)1 => (GlcNAc)2 (Man)4 (PP-Dol)1. G00005 + GDP-D-mannose <=> G10526 + GDP (R06127, EC 2.4.1.131). Catalysed by alpha-1,2-mannosyltransferase: NECAME_07229.
7) (GlcNAc)2 (Man)4 (PP-Dol)1 => (GlcNAc)2 (Man)5 (PP-Dol)1. G10526 + GDP-D-mannose <=> G00006 + GDP (R06128, EC 2.4.1.131). Catalysed by alpha-1,2-mannosyltransferase: NECAME_07229.
8) (GlcNAc)2 (Man)5 (PP-Dol)1 => (GlcNAc)2 (Man)6 (PP-Dol)1. Reaction R06258. No gene is listed for this step.
9) (GlcNAc)2 (Man)6 (PP-Dol)1 => (GlcNAc)2 (Man)7 (PP-Dol)1. Dolichyl phosphate D-mannose + G10595 <=> Dolichyl phosphate + G10596 (R06259, EC 2.4.1.259). Catalysed by alpha-1,2-mannosyltransferase: NECAME_06760.
10) (GlcNAc)2 (Man)7 (PP-Dol)1 => (GlcNAc)2 (Man)8 (PP-Dol)1. Dolichyl phosphate D-mannose + G10596 <=> Dolichyl phosphate + G10597 (R06260, EC 2.4.1.260). Catalysed by alpha-1,6-mannosyltransferase: NECAME_10496.
11) (GlcNAc)2 (Man)8 (PP-Dol)1 => (GlcNAc)2 (Man)9 (PP-Dol)1. Dolichyl phosphate D-mannose + G10597 <=> Dolichyl phosphate + G00007 (R06261, EC 2.4.1.261). Catalysed by alpha-1,2-mannosyltransferase: NECAME_06760.
12) From the substrate of step 1: Dolichyl phosphate => Dolichyl beta-D-glucosyl phosphate. Reaction R01005. No gene is listed for this step.
13) Dolichyl beta-D-glucosyl phosphate + (GlcNAc)2 (Man)9 (PP-Dol)1 => (Glc)1 (GlcNAc)2 (Man)9 (PP-Dol)1. Dolichyl D-glucosyl phosphate + G00007 <=> Dolichyl phosphate + G10598 (R06262, EC 2.4.1.267). Catalysed by alpha-1,3-glucosyltransferase: NECAME_10329.
14) (Glc)1 (GlcNAc)2 (Man)9 (PP-Dol)1 => (Glc)2 (GlcNAc)2 (Man)9 (PP-Dol)1. Dolichyl D-glucosyl phosphate + G10598 <=> Dolichyl phosphate + G10599 (R06263, EC 2.4.1.265). Catalysed by alpha-1,3-glucosyltransferase: NECAME_12494.
15) (Glc)2 (GlcNAc)2 (Man)9 (PP-Dol)1 => (Glc)3 (GlcNAc)2 (Man)9 (PP-Dol)1. Dolichyl D-glucosyl phosphate + G10599 <=> Dolichyl phosphate + G00008 (R06264, EC 2.4.1.256). Catalysed by alpha-1,2-glucosyltransferase: NECAME_10107.

N-glycan biosynthesis, complex type (module M00075, partly present):
1) (GlcNAc)3 (Man)5 (Asn)1 => (GlcNAc)3 (Man)3 (Asn)1. G00013 + 2 H2O <=> G00014 + 2 alpha-D-Mannose (R05984, EC 3.2.1.114). Catalysed by alpha-mannosidase II: NECAME_08623, NECAME_08624.
2) (GlcNAc)3 (Man)3 (Asn)1 => (GlcNAc)4 (Man)3 (Asn)1. UDP-N-acetyl-D-glucosamine + G00014 <=> UDP + G00015 (R05985, EC 2.4.1.143). Catalysed by alpha-1,6-mannosyl-glycoprotein beta-1,2-N-acetylglucosaminyltransferase: NECAME_07549.
3) (GlcNAc)4 (Man)3 (Asn)1 => (GlcNAc)5 (Man)3 (Asn)1. Reaction R05986. No gene is listed for this step.
4) From the product of step 2: (GlcNAc)4 (Man)3 (Asn)1 => (GlcNAc)5 (Man)3 (Asn)1. UDP-N-acetyl-D-glucosamine + G00015 <=> UDP + G00020 (R05987, EC 2.4.1.145). Catalysed by alpha-1,3-mannosylglycoprotein beta-1,4-N-acetylglucosaminyltransferase A/B: NECAME_01301.
5) (GlcNAc)5 (Man)3 (Asn)1 => (GlcNAc)6 (Man)3 (Asn)1. UDP-N-acetyl-D-glucosamine + G00020 <=> UDP + G00021 (R05991, EC 2.4.1.155). Catalysed by alpha-1,3(6)-mannosylglycoprotein beta-1,6-N-acetyl-glucosaminyltransferase: NECAME_14592.
6) (GlcNAc)6 (Man)3 (Asn)1 => (GlcNAc)7 (Man)3 (Asn)1. Reaction R05992. No gene is listed for this step.
7) From the product of step 2: (GlcNAc)4 (Man)3 (Asn)1 => Core fucose. GDP-L-fucose + G00015 <=> GDP + Core fucose (R05988, EC 2.4.1.68). Catalysed by glycoprotein 6-alpha-L-fucosyltransferase: NECAME_03045.
8) Core fucose => (Gal)2 (GlcNAc)4 (LFuc)1 (Man)3 (Asn)1. 2 UDP-D-galactose + Core fucose <=> 2 UDP + G00017 (R05989, EC 2.4.1.38). Catalysed by beta-1,4-galactosyltransferase 3: NECAME_07203, NECAME_17866.
9) (Gal)2 (GlcNAc)4 (LFuc)1 (Man)3 (Asn)1 => DS 3. Reaction R05990. No gene is listed for this step.

Further reactions:
  (Glc)3 (GlcNAc)2 (Man)9 (PP-Dol)1 + Protein asparagine => Dolichyl diphosphate + (Glc)3 (GlcNAc)2 (Man)9 (Asn)1. Protein asparagine + G00008 <=> Dolichyl diphosphate + G00009 (R05976, EC 2.4.99.18). Catalysed by dolichyl-diphosphooligosaccharide---protein glycosyltransferase subunit 1 (ribophorin I): NECAME_10322; dolichyl-diphosphooligosaccharide---protein glycosyltransferase subunit 2 (ribophorin II): NECAME_03692; dolichyl-diphosphooligosaccharide---protein glycosyltransferase subunit DAD1/OST2: NECAME_00249; dolichyl-diphosphooligosaccharide---protein glycosyltransferase subunit DDOST/WBP1: NECAME_10306; dolichyl-diphosphooligosaccharide---protein glycosyltransferase subunit MAGT1/TUSC3: NECAME_07990.
  GDP-mannose + Dolichyl phosphate => Dolichyl phosphate D-mannose. GDP-mannose + Dolichyl phosphate <=> GDP + Dolichyl phosphate D-mannose (R01009, EC 2.4.1.83). Catalysed by dolichol-phosphate mannosyltransferase: NECAME_08249; dolichol-phosphate mannosyltransferase subunit 3: NECAME_15869.
  (GlcNAc)2 (Man)5 (Asn)1 => (GlcNAc)3 (Man)5 (Asn)1. UDP-N-acetyl-D-glucosamine + G00012 <=> UDP + G00013 (R05983, EC 2.4.1.101). Catalysed by alpha-1,3-mannosyl-glycoprotein beta-1,2-N-acetylglucosaminyltransferase: NECAME_05151.
  Polyprenol => Dolichol. Dolichol + NADP+ <=> Polyprenol + NADPH + H+ (R12299, EC 1.3.1.94). Catalysed by 3-oxo-5-alpha-steroid 4-dehydrogenase 3 / polyprenol reductase: NECAME_03041.
  ditrans,polycis-Polyprenal => Dolichal. Dolichal + NADP+ <=> ditrans,polycis-Polyprenal + NADPH + H+ (R13444, EC 1.3.1.94). Catalysed by 3-oxo-5-alpha-steroid 4-dehydrogenase 3 / polyprenol reductase: NECAME_03041.

Interactions and regulation (reference wiring, genes placed by orthology):
  NECAME_15419 [MAN1B] is linked to NECAME_05424 [MAN1A_C] (relation type not given).
  NECAME_05424 [MAN1A_C] is linked to NECAME_05151 [MGAT1] (relation type not given).

Compounds on the reference map, across all species:
GDP-mannose; Dolichyl phosphate; Dolichol; Dolichyl diphosphate; Dolichyl beta-D-glucosyl phosphate; Protein asparagine; Dolichyl phosphate D-mannose; Polyprenol; ditrans,polycis-Polyprenal; Dolichal; N-Acetyl-D-glucosaminyldiphosphodolichol; N,N'-Chitobiosyldiphosphodolichol; (GlcNAc)2 (Man)1 (PP-Dol)1; (GlcNAc)2 (Man)2 (PP-Dol)1; (GlcNAc)2 (Man)3 (PP-Dol)1; (GlcNAc)2 (Man)5 (PP-Dol)1; (GlcNAc)2 (Man)9 (PP-Dol)1; (Glc)3 (GlcNAc)2 (Man)9 (PP-Dol)1; (Glc)3 (GlcNAc)2 (Man)9 (Asn)1; (Glc)1 (GlcNAc)2 (Man)9 (Asn)1; (GlcNAc)2 (Man)9 (Asn)1; (GlcNAc)2 (Man)5 (Asn)1; (GlcNAc)3 (Man)5 (Asn)1; (GlcNAc)3 (Man)3 (Asn)1; (GlcNAc)4 (Man)3 (Asn)1; Core fucose; (Gal)2 (GlcNAc)4 (LFuc)1 (Man)3 (Asn)1; DS 3; (GlcNAc)5 (Man)3 (Asn)1; (GlcNAc)5 (Man)3 (Asn)1; (GlcNAc)6 (Man)3 (Asn)1; (GlcNAc)7 (Man)3 (Asn)1; (Glc)2 (GlcNAc)2 (Man)9 (Asn)1; (GlcNAc)2 (Man)4 (PP-Dol)1; (GlcNAc)2 (Man)6 (PP-Dol)1; (GlcNAc)2 (Man)7 (PP-Dol)1; (GlcNAc)2 (Man)8 (PP-Dol)1; (Glc)1 (GlcNAc)2 (Man)9 (PP-Dol)1; (Glc)2 (GlcNAc)2 (Man)9 (PP-Dol)1; (GlcNAc)2 (Man)8 (Asn)1

Modules complete in this genome:
  N-glycan precursor trimming (M00073)

Related pathways:
  Fructose and mannose metabolism; Other glycan degradation; Various types of N-glycan biosynthesis; Mannose type O-glycan biosynthesis; Amino sugar and nucleotide sugar metabolism; Glycosaminoglycan biosynthesis - keratan sulfate; Glycosylphosphatidylinositol (GPI)-anchor biosynthesis; Terpenoid backbone biosynthesis
